# Redox homeostasis > tocopherol biosynthesis > tocopherol cyclase (VTE1/TC)

Organism: Brachypodium distachyon
Source: MapMan bin assignment (PLAZA 5.0)

Genes assigned to this bin (1):
- Bradi3g10250

Identifier: 10.6.5
Parent bin: Redox homeostasis > tocopherol biosynthesis
